CTP biosynthesis via salvage pathway in Jeotgalibaca ciconiae

Class: Pyrimidine metabolism. Proteins placed by automatic annotation (unreviewed entries).

Sub-pathway: CTP from cytidine
Step 1 of 3: uridine/cytidine kinase (EC 2.7.1.48). Genes: udk (EJN90_11165, A0A3S9HCT5)
  uridine + ATP = UMP + ADP + H(+) [RHEA:16825]
  cytidine + ATP = CMP + ADP + H(+) [RHEA:24674]
